RNA biosynthesis > transcriptional regulation > transcription factor (TIFY)
Digitaria exilis, MapMan bin assignment (PLAZA 5.0)

Identifier: 15.5.43
Parent bin: RNA biosynthesis > transcriptional regulation

Genes assigned to this bin (20):
- Dexi2A01G0017120
- Dexi2A01G0033140
- Dexi2B01G0016060
- Dexi2B01G0017440
- Dexi2B01G0031970
- Dexi6A01G0014010
- Dexi6B01G0012320
- Dexi6B01G0016530
- Dexi7B01G0022020
- Dexi9A01G0024320
- Dexi9A01G0024330
- Dexi9A01G0024410
- Dexi9A01G0033050
- Dexi9A01G0045260
- Dexi9B01G0023740
- Dexi9B01G0023820
- Dexi9B01G0023830
- Dexi9B01G0031840
- Dexi9B01G0044520
- DexiUA01G0023370
